A KEGG organism pathway
Organism: Christiangramia salexigens (Prokaryotes > Bacteria > Bacteroidota > Christiangramia)
Genes are placed on KEGG's reference pathway by orthology. The organism may not use every step.

Reaction sequence 1 (genes listed for only part of it)
1. 3-Phospho-D-glycerate => 3-Phosphonooxypyruvate. 3-Phospho-D-glycerate + NAD+ <=> 3-Phosphonooxypyruvate + NADH + H+ (R01513, EC 1.1.1.95). Catalysed by D-3-phosphoglycerate dehydrogenase / 2-oxoglutarate reductase: LPB144_00835, LPB144_04180, LPB144_09515.
2. 3-Phosphonooxypyruvate => O-Phospho-L-serine. O-Phospho-L-serine + 2-Oxoglutarate <=> 3-Phosphonooxypyruvate + L-Glutamate (R04173, EC 2.6.1.52). Catalysed by phosphoserine aminotransferase: LPB144_04175.
3. O-Phospho-L-serine => L-Serine. Reaction R00582. No gene is listed for this step.

Reaction sequence 2 (genes listed for only part of it)
1. Formaldehyde => Glycerone. Reaction R01440. No gene is listed for this step.
2. Glycerone => Glycerone phosphate. Reaction R01011. No gene is listed for this step.
3. Glycerone phosphate <=> D-Fructose 1,6-bisphosphate. D-Fructose 1,6-bisphosphate <=> Glycerone phosphate + D-Glyceraldehyde 3-phosphate (R01068, EC 4.1.2.13). Catalysed by fructose-bisphosphate aldolase, class II: LPB144_07315.
4. D-Fructose 1,6-bisphosphate => D-Fructose 6-phosphate. D-Fructose 1,6-bisphosphate + H2O <=> D-Fructose 6-phosphate + Orthophosphate (R00762, EC 3.1.3.11). Catalysed by fructose-1,6-bisphosphatase I: LPB144_09480.

Further reactions
Glycine => L-Serine. 5,10-Methylenetetrahydrofolate + Glycine + H2O <=> Tetrahydrofolate + L-Serine (R00945, EC 2.1.2.1). Catalysed by glycine hydroxymethyltransferase: glyA (LPB144_05885).
2-Phospho-D-glycerate <=> Phosphoenolpyruvate. 2-Phospho-D-glycerate <=> Phosphoenolpyruvate + H2O (R00658, EC 4.2.1.11). Catalysed by enolase 1/2/3: LPB144_12600.
Phosphoenolpyruvate => Oxaloacetate. Orthophosphate + Oxaloacetate <=> H2O + Phosphoenolpyruvate + CO2 (R00345, EC 4.1.1.31). Catalysed by phosphoenolpyruvate carboxylase: LPB144_04085.
Oxaloacetate => (S)-Malate. (S)-Malate + NAD+ <=> Oxaloacetate + NADH + H+ (R00342, EC 1.1.1.37). Catalysed by malate dehydrogenase: LPB144_12860.
Acetate <=> Acetyl-CoA. ATP + Acetate + CoA <=> AMP + Diphosphate + Acetyl-CoA (R00235, EC 6.2.1.1). Catalysed by acetyl-CoA synthetase: LPB144_02535.
(2R)-3-Sulfolactate => 3-Sulfopyruvate. (2R)-3-Sulfolactate + NAD+ <=> 3-Sulfopyruvate + NADH + H+ (R07136, EC 1.1.1.37). Catalysed by malate dehydrogenase: LPB144_12860.
D-Fructose 6-phosphate => D-Fructose 1,6-bisphosphate. ATP + D-Fructose 6-phosphate <=> ADP + D-Fructose 1,6-bisphosphate (R00756, EC 2.7.1.11). Catalysed by 6-phosphofructokinase 1: LPB144_01640, LPB144_03460.
L-Serine => 5,10-Methylenetetrahydromethanopterin. L-Serine + 5,6,7,8-Tetrahydromethanopterin <=> 5,10-Methylenetetrahydromethanopterin + Glycine + H2O (R09099, EC 2.1.2.1). Catalysed by glycine hydroxymethyltransferase: glyA.
2-Phospho-D-glycerate <=> 3-Phospho-D-glycerate (R01518, EC 5.4.2.12). Catalysed by 2,3-bisphosphoglycerate-independent phosphoglycerate mutase: LPB144_07160.

This pathway is Methane metabolism - Christiangramia salexigens.
KEGG pathway grl00680
Class: Metabolism > Energy metabolism

Methane is metabolized principally by methanotrophs and methanogens in the global carbon cycle. Methanotrophs consume methane as the only source of carbon, while methanogens produce methane as a metabolic byproduct. Methylotrophs, which are microorganisms that can obtain energy for growth by oxidizing one-carbon compounds, such as methanol and methane, are situated between methanotrophs and methanogens. Methanogens can obtain energy for growth by converting a limited number of substrates to methane under anaerobic conditions. Three types of methanogenic pathways are known: CO2 to methane, methanol to methane, and acetate to methane. Methanogens use 2-mercaptoethanesulfonate (CoM; coenzyme M) as the terminal methyl carrier in methanogenesis and have four enzymes for CoM biosynthesis. Coenzyme B-Coenzyme M heterodisulfide reductase (Hdr), requiring for the final reaction steps of methanogenic pathway, is divided into two types: cytoplasmic HdrABC in most methanogens and membrane-bound HdrED in Methanosarcina species. In methanotrophs and methyltrophs methane is oxidized to form formaldehyde, which is at the diverging point for further oxidation to CO2 for energy source and assimilation for biosynthesis. There are three pathways that convert formaldehyde to C2 or C3 compounds: serine pathway, ribulose monophosphate pathway, and xylulose monophosphate pathway. The first two pathways are found in prokaryotes and the third is found in yeast. As a special case of methylotrophs, various amines can be used as carbon sources in trimethylamine metabolism.
